# Glycolysis / Gluconeogenesis - Roseibium algicola
KEGG pathway lagg00010
Organism: Roseibium algicola (Prokaryotes > Bacteria > Alphaproteobacteria > Roseibium)
The steps and any description are KEGG's general ones. This genome's genes are matched to them by orthology.
Class: Metabolism > Carbohydrate metabolism

Glycolysis is the process of converting glucose into pyruvate and generating small amounts of ATP (energy) and NADH (reducing power). It is a central pathway that produces important precursor metabolites: six-carbon compounds of glucose-6P and fructose-6P and three-carbon compounds of glycerone-P, glyceraldehyde-3P, glycerate-3P, phosphoenolpyruvate, and pyruvate. Acetyl-CoA, another important precursor metabolite, is produced by oxidative decarboxylation of pyruvate. When the enzyme genes of this pathway are examined in completely sequenced genomes, the reaction steps of three-carbon compounds from glycerone-P to pyruvate form a conserved core module, which is found in almost all organisms and which sometimes contains operon structures in bacterial genomes. Gluconeogenesis is a synthesis pathway of glucose from noncarbohydrate precursors. It is essentially a reversal of glycolysis with minor variations of alternative paths.

## Gluconeogenesis, oxaloacetate => fructose-6P (module M00003, complete in this genome)
(1) Oxaloacetate => Phosphoenolpyruvate. ATP + Oxaloacetate <=> ADP + Phosphoenolpyruvate + CO2 (R00341, EC 4.1.1.49). Catalysed by phosphoenolpyruvate carboxykinase (ATP): B0E33_08920.
(2) Phosphoenolpyruvate <=> 2-Phospho-D-glycerate. 2-Phospho-D-glycerate <=> Phosphoenolpyruvate + H2O (R00658, EC 4.2.1.11). Catalysed by enolase 1/2/3: B0E33_26610.
(3) 2-Phospho-D-glycerate <=> 3-Phospho-D-glycerate (R01518, EC 5.4.2.11). Catalysed by 2,3-bisphosphoglycerate-dependent phosphoglycerate mutase: B0E33_09495, B0E33_17365.
(4) 3-Phospho-D-glycerate <=> 3-Phospho-D-glyceroyl phosphate. ATP + 3-Phospho-D-glycerate <=> ADP + 3-Phospho-D-glyceroyl phosphate (R01512, EC 2.7.2.3). Catalysed by phosphoglycerate kinase: B0E33_16325.
(5) 3-Phospho-D-glyceroyl phosphate <=> D-Glyceraldehyde 3-phosphate. D-Glyceraldehyde 3-phosphate + Orthophosphate + NAD+ <=> 3-Phospho-D-glyceroyl phosphate + NADH + H+ (R01061, EC 1.2.1.12). Catalysed by glyceraldehyde 3-phosphate dehydrogenase (phosphorylating): B0E33_07010, B0E33_16340, B0E33_19725.
(6) D-Glyceraldehyde 3-phosphate <=> Glycerone phosphate (R01015, EC 5.3.1.1). Catalysed by triosephosphate isomerase (TIM): B0E33_26075.
(7) Glycerone phosphate + D-Glyceraldehyde 3-phosphate <=> D-Fructose 1,6-bisphosphate. D-Fructose 1,6-bisphosphate <=> Glycerone phosphate + D-Glyceraldehyde 3-phosphate (R01068, EC 4.1.2.13). Catalysed by fructose-bisphosphate aldolase, class II: B0E33_16315, B0E33_29610.
(8) D-Fructose 1,6-bisphosphate => D-Fructose 6-phosphate. D-Fructose 1,6-bisphosphate + H2O <=> D-Fructose 6-phosphate + Orthophosphate (R00762, EC 3.1.3.11). Catalysed by fructose-1,6-bisphosphatase I: B0E33_29605; fructose-1,6-bisphosphatase II / sedoheptulose-1,7-bisphosphatase: B0E33_27860.

## Pyruvate oxidation, pyruvate => acetyl-CoA (module M00307, complete in this genome)
(1) Pyruvate + Thiamin diphosphate => 2-(alpha-Hydroxyethyl)thiamine diphosphate. Pyruvate + Thiamin diphosphate <=> 2-(alpha-Hydroxyethyl)thiamine diphosphate + CO2 (R00014, EC 1.2.4.1). Catalysed by pyruvate dehydrogenase E1 component subunit alpha: B0E33_26185; pyruvate dehydrogenase E1 component subunit beta: B0E33_26190; pyruvate dehydrogenase E1 component: B0E33_02525.
(2) 2-(alpha-Hydroxyethyl)thiamine diphosphate + Enzyme N6-(lipoyl)lysine <=> [Dihydrolipoyllysine-residue acetyltransferase] S-acetyldihydrolipoyllysine + Thiamin diphosphate (R03270, EC 1.2.4.1). Catalysed by pyruvate dehydrogenase E1 component subunit alpha: B0E33_26185; pyruvate dehydrogenase E1 component subunit beta: B0E33_26190; pyruvate dehydrogenase E1 component: B0E33_02525.
(3) [Dihydrolipoyllysine-residue acetyltransferase] S-acetyldihydrolipoyllysine <=> Acetyl-CoA + Enzyme N6-(dihydrolipoyl)lysine. Acetyl-CoA + Enzyme N6-(dihydrolipoyl)lysine <=> CoA + [Dihydrolipoyllysine-residue acetyltransferase] S-acetyldihydrolipoyllysine (R02569, EC 2.3.1.12). Catalysed by pyruvate dehydrogenase E2 component (dihydrolipoyllysine-residue acetyltransferase): B0E33_26195.
  Alternative to steps 1-3: Pyruvate => Acetyl-CoA. Pyruvate + CoA + NAD+ <=> Acetyl-CoA + CO2 + NADH + H+ (R00209, EC 1.2.1.104). Catalysed by pyruvate dehydrogenase E1 component subunit alpha: B0E33_26185; pyruvate dehydrogenase E1 component subunit beta: B0E33_26190; pyruvate dehydrogenase E1 component: B0E33_02525; dihydrolipoyl dehydrogenase: B0E33_09030, B0E33_26200; pyruvate dehydrogenase E2 component (dihydrolipoyllysine-residue acetyltransferase): B0E33_26195.
(4) Enzyme N6-(dihydrolipoyl)lysine <=> Enzyme N6-(lipoyl)lysine. Enzyme N6-(dihydrolipoyl)lysine + NAD+ <=> Enzyme N6-(lipoyl)lysine + NADH + H+ (R07618, EC 1.8.1.4). Catalysed by dihydrolipoyl dehydrogenase: B0E33_09030, B0E33_26200.

## Glycolysis (Embden-Meyerhof pathway), glucose => pyruvate (module M00001, partly present)
(1) alpha-D-Glucose => alpha-D-Glucose 6-phosphate. ATP + alpha-D-Glucose <=> ADP + alpha-D-Glucose 6-phosphate (R01786, EC 2.7.1.2). Catalysed by glucokinase: B0E33_07985, B0E33_11165.
(2) alpha-D-Glucose 6-phosphate <=> D-Fructose 6-phosphate (R13199, EC 5.3.1.9). Catalysed by glucose-6-phosphate isomerase: B0E33_21810.
(3) D-Fructose 6-phosphate => D-Fructose 1,6-bisphosphate. Reaction R00756 or R05805. No gene is listed for this step.
(4) D-Fructose 1,6-bisphosphate <=> Glycerone phosphate + D-Glyceraldehyde 3-phosphate. Reaction R01068 (B0E33_16315, B0E33_29610), as in step 7 of module M00003.
(5) Glycerone phosphate <=> D-Glyceraldehyde 3-phosphate. Reaction R01015 (B0E33_26075), as in step 6 of module M00003.
(6) D-Glyceraldehyde 3-phosphate <=> 3-Phospho-D-glyceroyl phosphate. Reaction R01061 (B0E33_07010, B0E33_16340, B0E33_19725), as in step 5 of module M00003.
(7) 3-Phospho-D-glyceroyl phosphate <=> 3-Phospho-D-glycerate. Reaction R01512 (B0E33_16325), as in step 4 of module M00003.
(8) 3-Phospho-D-glycerate <=> 2-Phospho-D-glycerate. Reaction R01518 (B0E33_09495, B0E33_17365), as in step 3 of module M00003.
(9) 2-Phospho-D-glycerate <=> Phosphoenolpyruvate. Reaction R00658 (B0E33_26610), as in step 2 of module M00003.
(10) Phosphoenolpyruvate => Pyruvate. ATP + Pyruvate <=> ADP + Phosphoenolpyruvate (R00200, EC 2.7.1.40). Catalysed by pyruvate kinase: B0E33_16105.

## Further reactions
  alpha-D-Glucose <=> beta-D-Glucose (R01602, EC 5.1.3.3). Catalysed by aldose 1-epimerase: B0E33_07665, B0E33_07875.
  beta-D-Glucose => beta-D-Glucose 6-phosphate. ATP + beta-D-Glucose <=> ADP + beta-D-Glucose 6-phosphate (R01600, EC 2.7.1.2). Catalysed by glucokinase: B0E33_07985, B0E33_11165.
  alpha-D-Glucose 6-phosphate <=> beta-D-Glucose 6-phosphate (R02739, EC 5.3.1.9). Catalysed by glucose-6-phosphate isomerase: B0E33_21810.
  alpha-D-Glucose 6-phosphate <=> beta-D-Fructose 6-phosphate (R02740, EC 5.3.1.9). Catalysed by glucose-6-phosphate isomerase: B0E33_21810.
  Pyruvate <=> Phosphoenolpyruvate. ATP + Pyruvate + Orthophosphate <=> AMP + Phosphoenolpyruvate + Diphosphate (R00206, EC 2.7.9.1). Catalysed by pyruvate, orthophosphate dikinase: B0E33_23960.
  Acetate => Acetyl-CoA. ATP + Acetate + CoA <=> AMP + Diphosphate + Acetyl-CoA (R00235, EC 6.2.1.1). Catalysed by acetyl-CoA synthetase: B0E33_09805, B0E33_12485, B0E33_14000, B0E33_14570.
  Acetaldehyde <=> Acetate. Acetaldehyde + NAD+ + H2O <=> Acetate + NADH + H+ (R00710, EC 1.2.1.3). Catalysed by aldehyde dehydrogenase (NAD+): B0E33_02410, B0E33_05500, B0E33_15180, B0E33_23035.
  Acetaldehyde <=> Acetate. Acetaldehyde + NADP+ + H2O <=> Acetate + NADPH + H+ (R00711, EC 1.2.1.-). Catalysed by aldehyde dehydrogenase: B0E33_06225.
  Ethanol <=> Acetaldehyde. Ethanol + NAD+ <=> Acetaldehyde + NADH + H+ (R00754, EC 1.1.1.1). Catalysed by S-(hydroxymethyl)glutathione dehydrogenase / alcohol dehydrogenase: B0E33_27790.
  D-Glucose 1-phosphate => alpha-D-Glucose. D-Glucose 1-phosphate + H2O <=> alpha-D-Glucose + Orthophosphate (R00947, EC 3.1.3.10). Catalysed by glucose-1-phosphatase: B0E33_06430.
  D-Glucose 1-phosphate <=> alpha-D-Glucose 6-phosphate (R00959, EC 5.4.2.2). Catalysed by phosphomannomutase / phosphoglucomutase: B0E33_07880.
  D-Glucose => alpha-D-Glucose 6-phosphate. Protein N(pi)-phospho-L-histidine + D-Glucose <=> Protein histidine + alpha-D-Glucose 6-phosphate (R02738, EC 2.7.1.199). Catalysed by sugar PTS system EIIA component: B0E33_27700.
  Salicin => Salicin 6-phosphate. Protein N(pi)-phospho-L-histidine + Salicin <=> Protein histidine + Salicin 6-phosphate (R04394, EC 2.7.1.-). Catalysed by sugar PTS system EIIA component: B0E33_27700.
  Arbutin => Arbutin 6-phosphate. Protein N(pi)-phospho-L-histidine + Arbutin <=> Protein histidine + Arbutin 6-phosphate (R05132, EC 2.7.1.-). Catalysed by sugar PTS system EIIA component: B0E33_27700.

## Modules complete in this genome
  Glycolysis, core module involving three-carbon compounds (M00002)
  Gluconeogenesis, oxaloacetate => fructose-6P (M00003)
  Pyruvate oxidation, pyruvate => acetyl-CoA (M00307)
